Pathway: Ubiquinone and other terpenoid-quinone biosynthesis - Hafnia paralvei
KEGG pathway hpar00130
Organism: Hafnia paralvei (Prokaryotes > Bacteria > Enterobacteria > Hafnia)
Genes are placed on KEGG's reference pathway by orthology. The organism may not use every step.
Class: Metabolism > Metabolism of cofactors and vitamins

Ubiquinone (UQ), also called coenzyme Q, and plastoquinone (PQ) are electron carriers in oxidative phosphorylation and photosynthesis, respectively. The quinoid nucleus of ubiquinone is derived from the shikimate pathway; 4-hydroxybenzoate is directly formed from chorismate in bacteria, while it can be formed from either chorismate or tyrosine in yeast. The following biosynthesis of terpenoid moiety involves reactions of prenylation, decarboxylation, and three hydroxylations alternating with three methylations. The order of these reactions are somewhat different between bacteria and yeast. Phylloquinone (vitamin K1), menaquinone (vitamin K2), and tocopherol (vitamin E) are fat-soluble vitamins. Phylloquinone is a compound present in all photosynthetic plants serving as a cofactor for photosystem I-mediated electron transport. Menaquinone is an obligatory component of the electron-transfer pathway in bacteria.

Menaquinone biosynthesis, chorismate (+ polyprenyl-PP) => menaquinol (module M00116, complete in this genome):
(1) Chorismate <=> Isochorismate (R01717, EC 5.4.4.2). Catalysed by menaquinone-specific isochorismate synthase: AL518_11690.
(2) Isochorismate => 2-Succinyl-5-enolpyruvyl-6-hydroxy-3-cyclohexene-1-carboxylate. Isochorismate + 2-Oxoglutarate <=> 2-Succinyl-5-enolpyruvyl-6-hydroxy-3-cyclohexene-1-carboxylate + CO2 (R08165, EC 2.2.1.9). Catalysed by 2-succinyl-5-enolpyruvyl-6-hydroxy-3-cyclohexene-1-carboxylate synthase: AL518_11695.
(3) 2-Succinyl-5-enolpyruvyl-6-hydroxy-3-cyclohexene-1-carboxylate => (1R,6R)-6-Hydroxy-2-succinylcyclohexa-2,4-diene-1-carboxylate. 2-Succinyl-5-enolpyruvyl-6-hydroxy-3-cyclohexene-1-carboxylate <=> (1R,6R)-6-Hydroxy-2-succinylcyclohexa-2,4-diene-1-carboxylate + Pyruvate (R08166, EC 4.2.99.20). Catalysed by 2-succinyl-6-hydroxy-2,4-cyclohexadiene-1-carboxylate synthase: AL518_11700.
(4) (1R,6R)-6-Hydroxy-2-succinylcyclohexa-2,4-diene-1-carboxylate => 2-Succinylbenzoate. 2-Succinylbenzoate + H2O <=> (1R,6R)-6-Hydroxy-2-succinylcyclohexa-2,4-diene-1-carboxylate (R04031, EC 4.2.1.113). Catalysed by o-succinylbenzoate synthase: AL518_11710.
(5) 2-Succinylbenzoate => 2-Succinylbenzoyl-CoA. ATP + 2-Succinylbenzoate + CoA <=> AMP + Diphosphate + 2-Succinylbenzoyl-CoA (R04030, EC 6.2.1.26). Catalysed by o-succinylbenzoate---CoA ligase: AL518_11715.
(6) 2-Succinylbenzoyl-CoA <=> 1,4-Dihydroxy-2-naphthoyl-CoA. 2-Succinylbenzoyl-CoA <=> 1,4-Dihydroxy-2-naphthoyl-CoA + H2O (R07263, EC 4.1.3.36). Catalysed by naphthoate synthase: AL518_11705.
(7) 1,4-Dihydroxy-2-naphthoyl-CoA => 1,4-Dihydroxy-2-naphthoate. 1,4-Dihydroxy-2-naphthoyl-CoA + H2O <=> 1,4-Dihydroxy-2-naphthoate + CoA (R07262, EC 3.1.2.28). Catalysed by 1,4-dihydroxy-2-naphthoyl-CoA hydrolase: AL518_15080.
(8) 1,4-Dihydroxy-2-naphthoate + all-trans-Polyprenyl diphosphate => Demethylmenaquinol. all-trans-Polyprenyl diphosphate + 1,4-Dihydroxy-2-naphthoate <=> Demethylmenaquinol + Diphosphate + CO2 (R10757, EC 2.5.1.74). Catalysed by 1,4-dihydroxy-2-naphthoate polyprenyltransferase: AL518_04155.
(9) Demethylmenaquinol => Menaquinol. Demethylmenaquinol + S-Adenosyl-L-methionine <=> Menaquinol + S-Adenosyl-L-homocysteine (R09736, EC 2.1.1.163). Catalysed by demethylmenaquinone methyltransferase / 2-methoxy-6-polyprenyl-1,4-benzoquinol methylase: AL518_03540.

Ubiquinone biosynthesis, prokaryotes, chorismate (+ polyprenyl-PP) => ubiquinol (module M00117, complete in this genome):
(1) Chorismate <=> 4-Hydroxybenzoate. 4-Hydroxybenzoate + Pyruvate <=> Chorismate (R01302, EC 4.1.3.40). Catalysed by chorismate lyase: AL518_03030.
(2) 4-Hydroxybenzoate + all-trans-Polyprenyl diphosphate => 4-Hydroxy-3-polyprenylbenzoate. all-trans-Polyprenyl diphosphate + 4-Hydroxybenzoate <=> 4-Hydroxy-3-polyprenylbenzoate + Diphosphate (R05000, EC 2.5.1.39). Catalysed by 4-hydroxybenzoate polyprenyltransferase: ubiA (AL518_03025).
(3) 4-Hydroxy-3-polyprenylbenzoate => 2-Polyprenylphenol. 2-Polyprenylphenol + CO2 <=> 4-Hydroxy-3-polyprenylbenzoate (R04985, EC 4.1.1.98). Catalysed by 4-hydroxy-3-polyprenylbenzoate decarboxylase: AL518_03490; flavin prenyltransferase: AL518_11350, AL518_11660.
(4) 2-Polyprenylphenol => 2-Polyprenyl-6-hydroxyphenol. 2-Polyprenylphenol + NADPH + H+ + Oxygen <=> 2-Polyprenyl-6-hydroxyphenol + NADP+ + H2O (R08768, EC 1.14.13.240). Catalysed by 2-polyprenylphenol 6-hydroxylase: AL518_01190.
(5) 2-Polyprenyl-6-hydroxyphenol => 2-Polyprenyl-6-methoxyphenol. 2-Polyprenyl-6-hydroxyphenol + S-Adenosyl-L-methionine <=> 2-Polyprenyl-6-methoxyphenol + S-Adenosyl-L-homocysteine (R08769, EC 2.1.1.222). Catalysed by 2-polyprenyl-6-hydroxyphenyl methylase / 3-demethylubiquinone-9 3-methyltransferase: AL518_11820.
(6) 2-Polyprenyl-6-methoxyphenol => 2-Methoxy-6-all-trans-polyprenyl-1,4-benzoquinol. 2-Polyprenyl-6-methoxyphenol + Oxygen <=> 2-Methoxy-6-all-trans-polyprenyl-1,4-benzoquinol + H2O (R12658, EC 1.14.13.-). Catalysed by 2-octaprenyl-6-methoxyphenol hydroxylase: AL518_01195.
(7) 2-Methoxy-6-all-trans-polyprenyl-1,4-benzoquinol => 5-Methoxy-2-methyl-3-(all-trans-polyprenyl)benzene-1,4-diol. S-Adenosyl-L-methionine + 2-Methoxy-6-all-trans-polyprenyl-1,4-benzoquinol <=> S-Adenosyl-L-homocysteine + 5-Methoxy-2-methyl-3-(all-trans-polyprenyl)benzene-1,4-diol (R09737, EC 2.1.1.201). Catalysed by demethylmenaquinone methyltransferase / 2-methoxy-6-polyprenyl-1,4-benzoquinol methylase: AL518_03540.
(8) 5-Methoxy-2-methyl-3-(all-trans-polyprenyl)benzene-1,4-diol => 3-Demethylubiquinol. 5-Methoxy-2-methyl-3-(all-trans-polyprenyl)benzene-1,4-diol + Reduced acceptor + Oxygen <=> 3-Demethylubiquinol + Acceptor + H2O (R12067, EC 1.14.99.60). Catalysed by 3-demethoxyubiquinol 3-hydroxylase: AL518_19065.
(9) 3-Demethylubiquinol => Ubiquinol. S-Adenosyl-L-methionine + 3-Demethylubiquinol <=> S-Adenosyl-L-homocysteine + Ubiquinol (R12657, EC 2.1.1.64). Catalysed by 2-polyprenyl-6-hydroxyphenyl methylase / 3-demethylubiquinone-9 3-methyltransferase: AL518_11820.

Further reactions:
  Phylloquinone => Phylloquinol. Phylloquinone + NADH + H+ <=> Phylloquinol + NAD+ (R03816, EC 1.6.5.2). Catalysed by NAD(P)H dehydrogenase (quinone): AL518_07210; NAD(P)H dehydrogenase (quinone): AL518_11795.
  Links 2-Polyprenyl-3-methyl-6-methoxy-1,4-benzoquinone and 2-Polyprenyl-3-methyl-5-hydroxy-6-methoxy-1,4-benzoquinone. 2-Polyprenyl-3-methyl-6-methoxy-1,4-benzoquinone + Reduced acceptor + Oxygen <=> 2-Polyprenyl-3-methyl-5-hydroxy-6-methoxy-1,4-benzoquinone + Acceptor + H2O (R08775, EC 1.14.13.-). Catalysed by 3-demethoxyubiquinol 3-hydroxylase: AL518_19065.
  Menaquinone => Menaquinol. Menaquinone + H+ + NADH <=> Menaquinol + NAD+ (R02964, EC 1.6.5.2). Catalysed by NAD(P)H dehydrogenase (quinone): AL518_07210; NAD(P)H dehydrogenase (quinone): AL518_11795.
  2-Polyprenyl-6-methoxyphenol + Oxygen <=> 2-Polyprenyl-6-methoxy-1,4-benzoquinone + H2O (R08773, EC 1.14.13.-). Catalysed by 2-octaprenyl-6-methoxyphenol hydroxylase: AL518_01195.
  2-Polyprenyl-6-methoxy-1,4-benzoquinone + S-Adenosyl-L-methionine <=> 2-Polyprenyl-3-methyl-6-methoxy-1,4-benzoquinone + S-Adenosyl-L-homocysteine (R08774). Catalysed by demethylmenaquinone methyltransferase / 2-methoxy-6-polyprenyl-1,4-benzoquinol methylase: AL518_03540.

Compounds on the reference map, across all species:
L-Tyrosine; 4-Hydroxybenzoate; p-Coumaroyl-CoA; Chorismate; Geranyl diphosphate; Geranylgeranyl diphosphate; Ubiquinol; trans-Cinnamate; Homogentisate; 4-Coumarate; Menaquinone; Isochorismate; 3-(4-Hydroxyphenyl)pyruvate; Phylloquinone; alpha-Tocopherol; gamma-Tocopherol; 2-Succinylbenzoate; 4-Hydroxybenzoyl-CoA; 2-Succinylbenzoyl-CoA; Phylloquinol; 1,4-Dihydroxy-2-naphthoate; (R)-3-(4-Hydroxyphenyl)lactate; 4-(beta-D-Glucosyloxy)benzoate; all-trans-Nonaprenyl diphosphate; Phytyl diphosphate; 2-Polyprenylphenol; (1R,6R)-6-Hydroxy-2-succinylcyclohexa-2,4-diene-1-carboxylate; Menaquinol; all-trans-Polyprenyl diphosphate; 4-Hydroxy-3-polyprenylbenzoate; Vitamin K1 epoxide; Spirodilactone; Geranylhydroquinone; 2-Phytyl-1,4-naphthoquinone; delta-Tocopherol; beta-Tocopherol; alpha-Tocotrienol; beta-Tocotrienol; gamma-Tocotrienol; delta-Tocotrienol; 1,4-Dihydroxy-2-naphthoyl-CoA; 2-Methyl-6-phytylquinol; 2,3-Dimethyl-5-phytylquinol; 2-Succinyl-5-enolpyruvyl-6-hydroxy-3-cyclohexene-1-carboxylate; Plastoquinol-9; Futalosine; Dehypoxanthine futalosine; Cyclic dehypoxanthine futalosine; 1,4-Dihydroxy-6-naphthoate; Shikonin; 2-Polyprenyl-6-hydroxyphenol; 2-Polyprenyl-6-methoxyphenol; 3,4-Dihydroxy-5-polyprenylbenzoate; 3-Methoxy-4-hydroxy-5-polyprenylbenzoate; 2-Methyl-6-solanyl-1,4-benzoquinol; Geranyl-hydroxybenzoate; 3''-Hydroxy-geranylhydroquinone; Deoxyshikonin; Dihydroechinofuran; Dihydroshikonofuran; Demethylmenaquinol; 2-Methoxy-6-all-trans-polyprenyl-1,4-benzoquinol; 5-Methoxy-2-methyl-3-(all-trans-polyprenyl)benzene-1,4-diol; 2,3-Epoxymenaquinone; 6-Geranylgeranyl-2-methylbenzene-1,4-diol; 6-Geranylgeranyl-2,3-dimethylbenzene-1,4-diol; 3-[(1-Carboxyvinyl)oxy]benzoate; 6-Amino-6-deoxyfutalosine; Demethylphylloquinol; 3-Demethylubiquinol; 2-Carboxy-1,4-naphthoquinone

Modules complete in this genome:
  Menaquinone biosynthesis, chorismate (+ polyprenyl-PP) => menaquinol (M00116)
  Ubiquinone biosynthesis, prokaryotes, chorismate (+ polyprenyl-PP) => ubiquinol (M00117)

Related pathways:
  Oxidative phosphorylation; Phenylalanine, tyrosine and tryptophan biosynthesis; Terpenoid backbone biosynthesis
